cokagem C.okamuranus carotenoid curated: itaconate biosynthesis I
Organism: Cladosiphon okamuranus
3 reactions and 5 genes.

- hydrogencarbonate + ATP + pyruvate → H+ + ADP + oxaloacetate + phosphate in the cytosol. pyruvate carboxylase, encoded by (g8685.t1) or (g7387.t1).
- acetyl-CoA + H2O + oxaloacetate → citrate + coenzyme A + H+ in the cytosol. citrate synthase, encoded by g16222.t1.
- citrate ⇌ cis-aconitate + H2O in the cytosol. aconitate hydratase, encoded by (g7787.t1) or (g9421.t1).